Enterobacter ludwigii ECC-051

Carbohydrate-active enzymes of this genome, by CAZy family (locus or protein name [GenBank protein]).
Taxonomy ID: 299767
Lineage: cellular organisms; Bacteria; Pseudomonadati; Pseudomonadota; Gammaproteobacteria; Enterobacterales; Enterobacteriaceae; Enterobacter; Enterobacter cloacae complex
Glycoside Hydrolases (GH) in 74 proteins; GlycosylTransferases (GT) in 44 proteins; Polysaccharide Lyases (PL) in 1 proteins; Carbohydrate Esterases (CE) in 6 proteins; Carbohydrate-Binding Modules (CBM) in 14 proteins

GH1 (7): V1589_22250 [XJE71176.1]; V1589_22095 [XJE71147.1]; V1589_10335 [XJE73345.1]; V1589_21585 [XJE71050.1]; V1589_20325 [XJE70817.1]; V1589_22425 (BglA) [XJE71204.1]; V1589_03575 [XJE72089.1]
GH2 (1): V1589_08180 [XJE72942.1]
GH3 (3): V1589_12410 (NagZ) [XJE69347.1]; V1589_13090 [XJE69474.1]; V1589_19090 (BglX) [XJE70588.1]
GH4 (3): V1589_03420 [XJE72059.1]; V1589_20540 [XJE70860.1]; V1589_12860 [XJE69433.1]
GH5 (1): V1589_05900 [XJE72515.1]
GH5+CBM35 (1): V1589_22255 [XJE71177.1]
GH8 (2): V1589_02110 (BcsZ) [XJE73623.1]; V1589_02150 [XJE71834.1]
GH13 (6): V1589_05615 (TreC) [XJE72466.1]; V1589_04110 [XJE72190.1]; V1589_17945 (AmyA) [XJE70374.1]; V1589_14475 [XJE69737.1]; V1589_16055 [XJE70026.1]; V1589_14915 (TreY) [XJE69819.1]
GH18 (1): V1589_12700 [XJE69402.1]
GH19+CBM73 (1): V1589_10715 [XJE73418.1]
GH20 (1): V1589_05635 [XJE72469.1]
GH23 (5): V1589_10710 (IagB) [XJE73417.1]; V1589_22740 (MltC) [XJE71264.1]; V1589_20675 (MltF) [XJE70887.1]; V1589_17125 (EmtA) [XJE70228.1]; V1589_06395 (SltY) [XJE72607.1]
GH23+CBM50+CBM50 (1): V1589_07395 (MltD) [XJE72793.1]
GH24 (4): V1589_02045 (fragment) [XJE71815.1]; V1589_15580 [XJE69940.1]; V1589_11220 [XJE73679.1]; V1589_23280 [XJE71365.1]
GH26 (1): V1589_12560 [XJE69375.1]
GH31 (3): V1589_03720 (YicI) [XJE72115.1]; V1589_02995 [XJE71982.1]; V1589_10365 [XJE73350.1]
GH32 (1): V1589_15040 [XJE69838.1]
GH36 (2): V1589_02890 [XJE71961.1]; V1589_23635 [XJE71434.1]
GH37 (2): V1589_17105 [XJE70224.1]; V1589_02030 [XJE71812.1]
GH38 (2): V1589_05595 [XJE72462.1]; V1589_09780 (MngB) [XJE73242.1]
GH42 (1): V1589_11865 [XJE69245.1]
GH43 (1): V1589_06930 [XJE72709.1]
GH43+CBM91 (2): V1589_05705 [XJE72482.1]; V1589_08870 [XJE73075.1]
GH53 (1): V1589_11860 [XJE69244.1]
GH65 (1): V1589_16020 [XJE70019.1]
GH73 (3): V1589_11640 [XJE73593.1]; V1589_12275 (FlgJ) [XJE69321.1]; V1589_18195 (FlgJ) [XJE70422.1]
GH77 (1): V1589_01265 (MalQ) [XJE71673.1]
GH88 (1): V1589_22970 [XJE71307.1]
GH102 (1): V1589_21960 (MltA) [XJE71124.1]
GH103 (1): V1589_21505 (MltB) [XJE71035.1]
GH105 (1): V1589_17550 [XJE70307.1]
GH127 (1): V1589_04040 [XJE72176.1]
GH154 (1): V1589_22980 [XJE71309.1]
GH186 (2): V1589_14540 [XJE69749.1]; V1589_12120 (MdoG) [XJE69290.1]
GHnc (2): V1589_03450 [XJE72065.1]; V1589_04115 [XJE72191.1]
GT2 (13): V1589_01570 [XJE71733.1]; V1589_03840 [XJE72138.1]; V1589_18785 (WcaE) [XJE70530.1]; V1589_12125 (MdoH) [XJE69291.1]; V1589_03870 [XJE72144.1]; V1589_03910 [XJE72152.1]; V1589_11375 [XJE73544.1]; V1589_01645 (ArnC) [XJE73616.1]; V1589_22830 (PgaC) [XJE71279.1]; V1589_18675 [XJE70509.1]; V1589_18805 (WcaA) [XJE70534.1]; V1589_03830 [XJE72136.1]; V1589_02120 (BcsA) [XJE71829.1]
GT4 (4): V1589_03845 [XJE72139.1]; V1589_18730 (WcaL) [XJE70520.1]; V1589_18760 (WcaI) [XJE70526.1]; V1589_03850 [XJE72140.1]
GT5 (1): V1589_01305 (GlgA) [XJE71681.1]
GT9 (5): V1589_03885 (RfaF) [XJE72147.1]; V1589_03880 (RfaC) [XJE72146.1]; V1589_03855 (RfaQ) [XJE72141.1]; V1589_12655 [XJE69393.1]; V1589_03905 [XJE72151.1]
GT19 (1): V1589_07245 (LpxB) [XJE72769.1]
GT20 (1): V1589_17670 (OtsA) [XJE70329.1]
GT26 (1): V1589_02440 (WecG) [XJE71880.1]
GT28 (1): V1589_06830 (MurG) [XJE72690.1]
GT30 (1): V1589_03835 (WaaA) [XJE72137.1]
GT35 (2): V1589_01270 (MalP) [XJE71674.1]; V1589_01300 (GlgP) [XJE71680.1]
GT51 (4): V1589_07090 (MrcB) [XJE72738.1]; V1589_20525 (PbpC) [XJE70857.1]; V1589_01170 (MrcA) [XJE71655.1]; V1589_00300 (MtgA) [XJE71494.1]
GT56 (1): V1589_02450 [XJE71882.1]
GT83 (1): V1589_01630 (ArnT) [XJE71745.1]
GT111 (1): V1589_18670 [XJE70508.1]
GT118 (1): V1589_18685 [XJE70511.1]
GT119 (2): V1589_09430 (MrdB) [XJE73184.1]; V1589_06825 (FtsW) [XJE72689.1]
GT120 (1): V1589_02445 (WzyE) [XJE71881.1]
GT121 (1): V1589_03865 [XJE72143.1]
GTnc (2): V1589_18700 (PseG) [XJE70514.1]; V1589_18795 (WcaC) [XJE70532.1]
PL22 (1): V1589_22170 [XJE71161.1]
CE4 (1): V1589_11780 (PuuE) [XJE73685.1]
CE4+GH153 (1): V1589_22825 (PgaB) [XJE71278.1]
CE8 (1): V1589_10050 [XJE73289.1]
CE9 (2): V1589_23610 (NagA) [XJE71429.1]; V1589_09580 (NagA) [XJE73206.1]
CE11 (1): V1589_06860 (LpxC) [XJE72696.1]
CBM34+GH13 (1): V1589_07865 (MalZ) [XJE72881.1]
CBM48+GH13 (4): V1589_14910 (GlgX) [XJE69818.1]; V1589_01320 (GlgB) [XJE71684.1]; V1589_14920 (TreZ) [XJE69820.1]; V1589_01315 (GlgX) [XJE71683.1]
CBM50 (4): V1589_21720 (NlpD) [XJE71077.1]; V1589_08765 (LysM) [XJE73054.1]; V1589_17460 (MepM) [XJE70291.1]; V1589_22355 (ActS) [XJE71191.1]